One subsystem of Gemmobacter-aquarius (paromita98/RECONSTRUCTION-OF-GENOME-SCALE-METABOLIC-MODEL), a genome-scale metabolic model of Paragemmobacter aquarius: 5 reactions.

1. chlorophyllide-a:phytyl-diphosphate phytyltransferase, EC 2.5.1.62
   H+ + Phytyl diphosphate + Chlorophyllide <=> PPi + Chlorophyll a  (cytosol)

2. 7(1)-hydroxychlorophyllide-a,NADPH:oxygen 7(1)-oxidoreductase, EC 1.14.13.122, 1.13.12.14
   H+ + O2 + NADPH + 7-Hydroxychlorophyllide a => 2 H2O + NADP + Chlorophyllide b  (cytosol)

3. 7(1)-hydroxychlorophyllide-a:NAD+ oxidoreductase, EC 1.1.1.294
   NAD + 7-Hydroxychlorophyllide a <=> H+ + NADH + Chlorophyllide b  (cytosol)

4. 7(1)-hydroxychlorophyllide-a:NADP+ oxidoreductase, EC 1.1.1.294
   NADP + 7-Hydroxychlorophyllide a <=> H+ + NADPH + Chlorophyllide b  (cytosol)

5. chlorophyllide-b:phytyl-diphosphate phytyltransferase, EC 2.5.1.62
   Phytyl diphosphate + Chlorophyllide b <=> PPi + H+ + Chlorophyll b  (cytosol)

Subsystem: chlorophyll cycle